# Polyketide sugar unit biosynthesis - Prevotella denticola
KEGG pathway pdn00523
Organism: Prevotella denticola (Prokaryotes > Bacteria > Bacteroidota > Prevotella)
Genes are placed on KEGG's reference pathway by orthology. The organism may not use every step.
Class: Metabolism > Metabolism of terpenoids and polyketides

dTDP-L-Rha biosynthesis, Glc-1P => dTDP-L-Rha (module M00793, complete in this genome):
Step 1: D-Glucose 1-phosphate => dTDP-glucose. dTTP + D-Glucose 1-phosphate <=> Diphosphate + dTDP-glucose (R02328, EC 2.7.7.24). Catalysed by glucose-1-phosphate thymidylyltransferase: rfbA (HMPREF9137_1100).
Step 2: dTDP-glucose => dTDP-4-oxo-6-deoxy-D-glucose. dTDP-glucose <=> dTDP-4-oxo-6-deoxy-D-glucose + H2O (R06513, EC 4.2.1.46). Catalysed by dTDP-glucose 4,6-dehydratase: rfbB (HMPREF9137_1300).
Step 3: dTDP-4-oxo-6-deoxy-D-glucose <=> dTDP-4-dehydro-beta-L-rhamnose (R06514, EC 5.1.3.13). Catalysed by dTDP-4-dehydrorhamnose 3,5-epimerase: rfbC (HMPREF9137_2174).
Step 4: dTDP-4-dehydro-beta-L-rhamnose => dTDP-L-rhamnose. dTDP-L-rhamnose + NADP+ <=> dTDP-4-dehydro-beta-L-rhamnose + NADPH + H+ (R02777, EC 1.1.1.133). Catalysed by dTDP-4-dehydrorhamnose reductase: rfbD (HMPREF9137_1344).

Modules complete in this genome:
  dTDP-L-Rha biosynthesis, Glc-1P => dTDP-L-Rha (M00793)
